A KEGG organism pathway
Organism: Methylobacterium fujisawaense (Prokaryotes > Bacteria > Alphaproteobacteria > Methylobacterium)
Derived from the reference map by orthology, which does not show that the pathway is active here.
Only part of this genome's gene assignments is listed here.

## Reactions
Acetyl-CoA <=> Acetyl phosphate. Acetyl-CoA + Orthophosphate <=> CoA + Acetyl phosphate (R00230, EC 2.3.1.8). Catalysed by phosphate acetyltransferase: ABC766_19005.
Sulfoacetaldehyde => Acetyl phosphate + Sulfite. Sulfoacetaldehyde + Orthophosphate <=> Acetyl phosphate + Sulfite (R05651, EC 2.3.3.15). Catalysed by sulfoacetaldehyde acetyltransferase: xsc (ABC766_07525).
Sulfoacetyl-CoA => Sulfoacetaldehyde. Sulfoacetaldehyde + CoA + NADP+ <=> Sulfoacetyl-CoA + NADPH + H+ (R09557, EC 1.2.1.81). Catalysed by sulfoacetaldehyde dehydrogenase: ABC766_07505.
Taurine => Sulfoacetaldehyde. Taurine + H2O + 2 Ferricytochrome c <=> Sulfoacetaldehyde + Ammonia + 2 Ferrocytochrome c + 2 H+ (R01685, EC 1.4.2.-). Catalysed by taurine dehydrogenase large subunit: ABC766_07550.

Name of this pathway: Taurine and hypotaurine metabolism - Methylobacterium fujisawaense
KEGG pathway mfuj00430
Class: Metabolism > Metabolism of other amino acids

## Modules complete in this genome
Phosphate acetyltransferase-acetate kinase pathway, acetyl-CoA => acetate (M00579)
